Organism: Solanum tuberosum
Source: MapMan bin assignment (PLAZA 5.0)

Genes assigned to this bin (1):
- LOC102590457 (elongator complex protein 5)

MapMan bin: RNA biosynthesis > RNA polymerase II-dependent transcription > transcription elongation > ELONGATOR transcription elongation complex > component ELP5
Identifier: 15.3.5.2.5
Parent bin: RNA biosynthesis > RNA polymerase II-dependent transcription > transcription elongation > ELONGATOR transcription elongation complex
